EMBL GEMs Thalassotalea agarivorans DSM 19706: Nucleotide Salvage Pathway
Organism: Thalassotalea agarivorans DSM 19706
94 reactions and 53 genes.
The model file names no subsystems; reactions are grouped by the subsystem or pathway that their identifiers have in BiGG, VMH, KEGG or MetaCyc, so a group may be only a fragment of its pathway.

reaction | equation | compartment | EC | gene rule | PMID
Adenylate kinase | AMP + ATP <=> 2 ADP | cytosol | 2.7.4.3 | WP_093331625.1 | -
Adentylate kinase (GTP) | AMP + GTP <=> ADP + GDP | cytosol | 2.7.4.4 | WP_093331625.1 | -
Adenylate cyclase | ATP => CAMP + Diphosphate | cytosol | 4.6.1.1 | - | -
3',5'-cyclic-nucleotide phosphodiesterase | CAMP + H2O => AMP + H+ | cytosol | 3.1.4.53 | WP_093327568.1 or WP_093332091.1 | -
Ap4A synthetase | 2 ATP + H+ => P1,P4-Bis(5'-adenosyl) tetraphosphate + Diphosphate | cytosol | 2.7.7 | WP_093326623.1 | -
Ap4A hydrolase | P1,P4-Bis(5'-adenosyl) tetraphosphate + H2O => 2 ADP + 2 H+ | cytosol | 3.6.1.41 | WP_093330301.1 | -
ATP amine hydrolysis (spontaneous) | ATP + H+ + H2O => ITP + Ammonium | cytosol | 3.5.4.18 | none (spontaneous) | -
Adentylate kinase (ITP) | AMP + ITP <=> ADP + IDP | cytosol | - | WP_093331625.1 | -
Nucleoside-triphosphatase (ITP) | H2O + ITP => H+ + IDP + Phosphate | cytosol | 3.6.1.5 | WP_093332018.1 | -
Nucleoside triphosphate pyrophosphorylase (itp) | H2O + ITP => H+ + IMP + Diphosphate | cytosol | 3.6.1.8 | WP_093331889.1 | -
5'-nucleotidase (IMP) | H2O + IMP => Inosine + Phosphate | cytosol | 3.1.3.5 | WP_093327620.1 | -
Purine-nucleoside phosphorylase (Inosine) | Inosine + Phosphate <=> Hypoxanthine + Alpha-D-Ribose 1-phosphate | cytosol | 2.4.2.15 | WP_093328867.1 | -
Hypoxanthine dehydrogenase | H2O + Hypoxanthine + Nicotinamide adenine dinucleotide => H+ + Nicotinamide adenine dinucleotide - reduced + Xanthine | cytosol | 1.17.1.4 | WP_093327323.1 or WP_093327327.1 | -
Purine-nucleoside phosphorylase (Xanthosine) | Phosphate + Xanthosine <=> Alpha-D-Ribose 1-phosphate + Xanthine | cytosol | 2.4.2.1 | WP_093328867.1 | -
Purine-nucleoside phosphorylase (Adenosine) | Adenosine + Phosphate <=> Adenine + Alpha-D-Ribose 1-phosphate | cytosol | 2.4.2.1 | WP_093328867.1 | -
Adenine deaminase | Adenine + H+ + H2O => Hypoxanthine + Ammonium | cytosol | 3.5.4.2 | WP_093329998.1 | -
Hypoxanthine phosphoribosyltransferase (Hypoxanthine) | Hypoxanthine + 5-Phospho-alpha-D-ribose 1-diphosphate => IMP + Diphosphate | cytosol | 2.4.2.8 | WP_093329746.1 | -
Purine-nucleoside phosphorylase (Deoxyinosine) | Deoxyinosine + Phosphate <=> 2-Deoxy-D-ribose 1-phosphate + Hypoxanthine | cytosol | 2.4.2.4 | WP_093328867.1 | -
Deoxyuridine phosphorylase | Deoxyuridine + Phosphate <=> 2-Deoxy-D-ribose 1-phosphate + Uracil | cytosol | 2.4.2.4 | WP_093328867.1 or WP_093328882.1 | -
Purine-nucleoside phosphorylase (Deoxyadenosine) | Deoxyadenosine + Phosphate <=> 2-Deoxy-D-ribose 1-phosphate + Adenine | cytosol | 2.4.2.1 | WP_093328867.1 | -
Purine-nucleoside phosphorylase (Deoxyguanosine) | Deoxyguanosine + Phosphate <=> 2-Deoxy-D-ribose 1-phosphate + Guanine | cytosol | 2.4.2.4 | WP_093328867.1 | -
Thymidine phosphorylase | Phosphate + Thymidine <=> 2-Deoxy-D-ribose 1-phosphate + Thymine | cytosol | 2.4.2.4 | WP_093328882.1 | -
Guanine phosphoribosyltransferase | Guanine + 5-Phospho-alpha-D-ribose 1-diphosphate => GMP + Diphosphate | cytosol | 2.4.2.8 | WP_093329746.1 | -
Guanylate kinase (GMP:ATP) | ATP + GMP <=> ADP + GDP | cytosol | 2.7.4.8 | WP_093329368.1 | -
5'-nucleotidase (GMP) | GMP + H2O => Guanosine + Phosphate | cytosol | 3.1.3.5 | WP_093327620.1 | -
Purine-nucleoside phosphorylase (Guanosine) | Guanosine + Phosphate <=> Guanine + Alpha-D-Ribose 1-phosphate | cytosol | 2.4.2.15 | WP_093328867.1 | -
Adenine phosphoribosyltransferase | Adenine + 5-Phospho-alpha-D-ribose 1-diphosphate => AMP + Diphosphate | cytosol | 2.4.2.8 | WP_093331601.1 | -
Uracil phosphoribosyltransferase | 5-Phospho-alpha-D-ribose 1-diphosphate + Uracil => Diphosphate + UMP | cytosol | 2.4.2.9 | WP_093328880.1 | -
5'-nucleotidase (UMP) | H2O + UMP => Phosphate + Uridine | cytosol | 3.1.3.5 | WP_093327620.1 | -
Uridine kinase (GTP:Uridine) | GTP + Uridine => GDP + H+ + UMP | cytosol | 2.7.1.48 | WP_093328872.1 | -
UMP kinase | ATP + UMP <=> ADP + UDP | cytosol | 2.7.4.4 | WP_093327511.1 or WP_093331681.1 | -
Xanthine dehydrogenase | H2O + Nicotinamide adenine dinucleotide + Xanthine => H+ + Nicotinamide adenine dinucleotide - reduced + Urate | cytosol | 1.17.1.4 | WP_093327323.1 or WP_093327327.1 | -
Xanthine phosphoribosyltransferase | 5-Phospho-alpha-D-ribose 1-diphosphate + Xanthine => Diphosphate + Xanthosine 5'-phosphate | cytosol | 2.4.2.8 | WP_093329746.1 | -
5'-nucleotidase (XMP) | H2O + Xanthosine 5'-phosphate => Phosphate + Xanthosine | cytosol | 3.1.3.5 | WP_093327620.1 | -
Cytosine deaminase | Cytosine + H+ + H2O => Ammonium + Uracil | cytosol | 3.5.4.1 | WP_093331825.1 | -
Cytidylate kinase (CMP) | ATP + CMP <=> ADP + CDP | cytosol | 2.7.4.25 | WP_093331681.1 | -
Nucleoside-diphosphate kinase (ATP:CDP) | ATP + CDP <=> ADP + CTP | cytosol | 2.7.4.6 | WP_093326879.1 or WP_093331625.1 | -
Nucleoside-triphosphatase (CTP) | CTP + H2O => CDP + H+ + Phosphate | cytosol | 3.6.1.5 | WP_093332018.1 | -
Ribonucleoside-diphosphate reductase (CDP) | CDP + Reduced thioredoxin => DCDP + H2O + Oxidized thioredoxin | cytosol | 1.17.4.1 | WP_093329381.1 or (WP_093331651.1 and WP_093331653.1) or (WP_093327343.1 and WP_093331651.1 and WP_093331653.1) or (WP_093329381.1 and WP_093331651.1 and WP_093331653.1) | -
Cytidylate kinase (dCMP) | ATP + DCMP <=> ADP + DCDP | cytosol | 2.7.4.25 | WP_093331681.1 | -
Nucleoside-diphosphate kinase (ATP:dCDP) | ATP + DCDP <=> ADP + DCTP | cytosol | 2.7.4.6 | WP_093326879.1 or WP_093331625.1 | -
DCTP deaminase | DCTP + H+ + H2O => DUTP + Ammonium | cytosol | 3.5.4.13 | WP_093329005.1 | -
Nucleoside-diphosphate kinase (ATP:dUDP) | ATP + DUDP <=> ADP + DUTP | cytosol | 2.7.4.6 | WP_093326879.1 or WP_093331625.1 | -
Nucleoside triphosphate pyrophosphorylase (dctp) | DCTP + H2O => DCMP + H+ + Diphosphate | cytosol | 3.6.1.65 | WP_093330356.1 | -
5'-nucleotidase (dCMP) | DCMP + H2O => Deoxycytidine + Phosphate | cytosol | 3.1.3.89 | WP_093327620.1 or WP_093328223.1 | -
Deoxycytidine deaminase | Deoxycytidine + H+ + H2O => Deoxyuridine + Ammonium | cytosol | 3.5.4.5 | WP_093328884.1 | -
Deoxyuridine kinase (ATP:Deoxyuridine) | ATP + Deoxyuridine => ADP + DUMP + H+ | cytosol | 2.7.1.21 | WP_093328878.1 | -
5'-nucleotidase (dUMP) | DUMP + H2O => Deoxyuridine + Phosphate | cytosol | 3.1.3.89 | WP_093327620.1 or WP_093328223.1 | -
Thymidylate synthase | DUMP + 5,10-Methylenetetrahydrofolate => 7,8-Dihydrofolate + DTMP | cytosol | 2.1.1.45 | WP_093327352.1 or WP_093327371.1 or WP_093331091.1 | -
DTMP kinase | ATP + DTMP <=> ADP + DTDP | cytosol | 2.7.4.9 | WP_093329641.1 | -
Nucleoside-diphosphate kinase (ATP:dTDP) | ATP + DTDP <=> ADP + DTTP | cytosol | 2.7.4.6 | WP_093326879.1 or WP_093331625.1 | -
Nucleoside triphosphate pyrophosphorylase (dttp) | DTTP + H2O => DTMP + H+ + Diphosphate | cytosol | 3.6.1.19 | WP_093330356.1 | -
5'-nucleotidase (dTMP) | DTMP + H2O => Phosphate + Thymidine | cytosol | 3.1.3.89 | WP_093327620.1 or WP_093328223.1 | -
Thymidine kinase (ATP:thymidine) | ATP + Thymidine => ADP + DTMP + H+ | cytosol | 2.7.1.21 | WP_093328878.1 | -
Uridylate kinase (dUMP) | ATP + DUMP <=> ADP + DUDP | cytosol | 2.7.4.9 | WP_093327511.1 | -
Nucleoside triphosphate pyrophosphorylase (ctp) | CTP + H2O => CMP + H+ + Diphosphate | cytosol | 3.6.1.8 | WP_093330356.1 | -
Ribonucleoside triphosphate reductase  CTP | CTP + Reduced thioredoxin => DCTP + H2O + Oxidized thioredoxin | cytosol | 1.17.4.2 | WP_093328413.1 | -
Diguanylate cyclase | 2 GTP => 2 Diphosphate + Cyclic diguanosine monophosphate | cytosol | - | WP_093327979.1 or WP_093327981.1 or WP_093328206.1 or WP_093328466.1 or WP_093328589.1 or WP_093328914.1 or WP_093329261.1 or WP_093329388.1 or WP_093329547.1 or WP_093330329.1 or WP_093332081.1 or WP_093332194.1 | -
GTP amine hydrolysis (spontaneous) | GTP + H+ + H2O => Ammonium + XTP | cytosol | - | none (spontaneous) | -
Nucleoside triphosphate pyrophosphorylase (xtp) | H2O + XTP => H+ + Diphosphate + Xanthosine 5'-phosphate | cytosol | 3.6.1.66 | WP_093331889.1 | -
Linear diguanylate phosphodiesterase | H2O + 5-Phosphoguanylyl(3->5)guanosine => 2 GMP + H+ | cytosol | - | - | -
Nucleoside-diphosphate kinase (ATP:GDP) | ATP + GDP <=> ADP + GTP | cytosol | 2.7.4.6 | WP_093326879.1 or WP_093331625.1 | -
Nucleoside-diphosphate kinase (ATP:UDP) | ATP + UDP <=> ADP + UTP | cytosol | 2.7.4.6 | WP_093326879.1 or WP_093331625.1 | -
Nucleoside triphosphate pyrophosphorylase (utp) | H2O + UTP => H+ + Diphosphate + UMP | cytosol | 3.6.1.8 | WP_093330356.1 | -
Ribonucleoside triphosphate reductase  UTP | Reduced thioredoxin + UTP => DUTP + H2O + Oxidized thioredoxin | cytosol | 1.17.4.2 | WP_093328413.1 | -
Nicotinate-nucleotide adenylyltransferase | ATP + H+ + Nicotinate D-ribonucleotide <=> Deamino-NAD+ + Diphosphate | cytosol | 2.7.7.18 | WP_093332255.1 | -
5'-nucleotidase (CMP) | CMP + H2O => Cytidine + Phosphate | cytosol | 3.1.3.91 | WP_093327620.1 | -
Cytidine deaminase | Cytidine + H+ + H2O => Ammonium + Uridine | cytosol | 3.5.4.5 | WP_093328884.1 | -
Cytidine kinase (GTP) | Cytidine + GTP => CMP + GDP + H+ | cytosol | 2.7.1.48 | WP_093328872.1 | -
5'-nucleotidase (AMP) | AMP + H2O => Adenosine + Phosphate | cytosol | 3.1.3.5 | WP_093327620.1 | -
Adenosine deaminase | Adenosine + H+ + H2O => Inosine + Ammonium | cytosol | 3.5.4.4 | WP_093328864.1 | -
Adenosine kinase | Adenosine + ATP => ADP + AMP + H+ | cytosol | 2.7.1.74 | WP_093331625.1 | -
Nucleoside-triphosphatase (GTP) | GTP + H2O => GDP + H+ + Phosphate | cytosol | 3.6.5.6 | WP_093332018.1 | -
Nucleoside triphosphate pyrophosphorylase (gtp) | GTP + H2O => GMP + H+ + Diphosphate | cytosol | 3.6.1.8 | WP_093327968.1 or WP_093330356.1 | -
Nucleoside triphosphate pyrophosphorylase (atp) | ATP + H2O => AMP + H+ + Diphosphate | cytosol | 3.6.1.8 | WP_093330356.1 | -
Nucleoside triphosphate tripolyhydrolase | GTP + H2O => Guanosine + Inorganic triphosphate | cytosol | - | WP_093330039.1 | -
Ribonucleoside-diphosphate reductase (ADP) | ADP + Reduced thioredoxin => DADP + H2O + Oxidized thioredoxin | cytosol | 1.17.4.1 | WP_093329381.1 or (WP_093331651.1 and WP_093331653.1) or (WP_093327343.1 and WP_093331651.1 and WP_093331653.1) or (WP_093329381.1 and WP_093331651.1 and WP_093331653.1) | -
Deoxyadenylate kinase | ATP + DAMP <=> ADP + DADP | cytosol | 2.7.4.3 | WP_093331625.1 or WP_093332136.1 | -
Nucleoside-diphosphate kinase (ATP:dADP) | ATP + DADP <=> ADP + DATP | cytosol | 2.7.4.6 | WP_093326879.1 or WP_093331625.1 | -
DATP amine hydrolysis (spontaneous) | DATP + H+ + H2O => DITP + Ammonium | cytosol | - | none (spontaneous) | -
Nucleoside triphosphate pyrophosphorylase (ditp) | DITP + H2O => DIMP + H+ + Diphosphate | cytosol | 3.6.1.66 | WP_093331889.1 | -
5'-nucleotidase (dIMP) | DIMP + H2O => Deoxyinosine + Phosphate | cytosol | - | WP_093327620.1 or WP_093328223.1 | -
Nucleoside triphosphate pyrophosphorylase (datp) | DATP + H2O => DAMP + H+ + Diphosphate | cytosol | 3.6.1.19 | WP_093330356.1 | -
5'-nucleotidase (dAMP) | DAMP + H2O => Deoxyadenosine + Phosphate | cytosol | 3.1.3.89 | WP_093327620.1 or WP_093328223.1 | -
Deoxyadenosine deaminase | Deoxyadenosine + H+ + H2O => Deoxyinosine + Ammonium | cytosol | 3.5.4.4 | WP_093328864.1 | -
Ribonucleoside-diphosphate reductase (GDP) | GDP + Reduced thioredoxin => DGDP + H2O + Oxidized thioredoxin | cytosol | 1.17.4.1 | WP_093329381.1 or (WP_093331651.1 and WP_093331653.1) or (WP_093327343.1 and WP_093331651.1 and WP_093331653.1) or (WP_093329381.1 and WP_093331651.1 and WP_093331653.1) | -
Deoxyguanylate kinase (dGMP:ATP) | ATP + DGMP <=> ADP + DGDP | cytosol | 2.7.4.8 | WP_093329368.1 | -
Nucleoside-diphosphate kinase (ATP:dGDP) | ATP + DGDP <=> ADP + DGTP | cytosol | 2.7.4.6 | WP_093326879.1 or WP_093331625.1 | -
Nucleoside triphosphate pyrophosphorylase (dgtp) | DGTP + H2O => DGMP + H+ + Diphosphate | cytosol | 3.6.1.19 | WP_093327968.1 or WP_093330356.1 | -
5'-nucleotidase (dGMP) | DGMP + H2O => Deoxyguanosine + Phosphate | cytosol | 3.1.3.89 | WP_093327620.1 or WP_093328223.1 | -
Nucleoside triphosphate tripolyhydrolase | DGTP + H2O => Deoxyguanosine + Inorganic triphosphate | cytosol | 3.1.5.1 | WP_093330039.1 | -
Ribonucleoside-diphosphate reductase (UDP) | Reduced thioredoxin + UDP => DUDP + H2O + Oxidized thioredoxin | cytosol | 1.17.4.1 | WP_093329381.1 or (WP_093331651.1 and WP_093331653.1) or (WP_093327343.1 and WP_093331651.1 and WP_093331653.1) or (WP_093329381.1 and WP_093331651.1 and WP_093331653.1) | -
Ribonucleoside triphosphate reductase  ATP | ATP + Reduced thioredoxin => DATP + H2O + Oxidized thioredoxin | cytosol | 1.17.4.2 | WP_093328413.1 | -
Ribonucleoside triphosphate reductase  GTP | GTP + Reduced thioredoxin => DGTP + H2O + Oxidized thioredoxin | cytosol | 1.17.4.2 | WP_093328413.1 | -

Genes: WP_093328864.1, WP_093329998.1, WP_093331625.1, WP_093331601.1, WP_093330301.1, WP_093326623.1, WP_093331825.1, WP_093328884.1, WP_093328872.1, WP_093331681.1, WP_093332136.1, WP_093329005.1, WP_093329368.1, WP_093327979.1, WP_093327981.1, WP_093328206.1, WP_093328466.1, WP_093328589.1, WP_093328914.1, WP_093329261.1, WP_093329388.1, WP_093329547.1, WP_093330329.1, WP_093332081.1, WP_093332194.1, WP_093329641.1, WP_093328878.1, WP_093328867.1, WP_093328882.1, WP_093329746.1, WP_093327323.1, WP_093327327.1, WP_093326879.1, WP_093332255.1, WP_093327620.1, WP_093328223.1, WP_093332018.1, WP_093327968.1, WP_093330356.1, WP_093331889.1, WP_093330039.1, WP_093327568.1, WP_093332091.1, WP_093329381.1, WP_093331651.1, WP_093331653.1, WP_093327343.1, WP_093328413.1, WP_093327352.1, WP_093327371.1, WP_093331091.1, WP_093327511.1, WP_093328880.1